Organism: Populus trichocarpa
Source: MapMan bin assignment (PLAZA 5.0)

Terpenoids (155):
LOC112323283, LOC112326145, LOC112327632, LOC112327902, LOC127904857, LOC127905189, LOC18094109, LOC18094985, LOC18095213, LOC18096264, LOC18097235, LOC18098070, LOC18098173, LOC18098191, LOC18098380, LOC18098798, LOC18098943, LOC18099318, LOC18099390, LOC18099391, LOC18099572, LOC18100110, LOC18100367, LOC18100663, LOC18101075,
LOC18102041, LOC18102197, LOC18102278, LOC18102943, LOC18103247, LOC18104702, LOC18104704, LOC18105590, LOC18105959, LOC18106014, LOC18106473, LOC18106554, LOC18107022, LOC18107470, LOC18107876, LOC18108148, LOC18108160, LOC18108166, LOC18108167, LOC18108267, LOC18110066, LOC18110370, LOC18110372, LOC18110374, LOC18110516,
LOC7454979, LOC7455211, LOC7455271, LOC7456102, LOC7456396, LOC7457170, LOC7457714, LOC7457738, LOC7457783, LOC7458198, LOC7458466, LOC7458471, LOC7458943, LOC7460121, LOC7461194, LOC7461247, LOC7461370, LOC7462030, LOC7462440, LOC7462609, LOC7462928, LOC7462973, LOC7463352, LOC7463654, LOC7463846,
LOC7464659, LOC7465013, LOC7465577, LOC7465579, LOC7465908, LOC7465918, LOC7466321, LOC7468341, LOC7469091, LOC7469336, LOC7470745, LOC7471571, LOC7472575, LOC7472744, LOC7472988, LOC7473298, LOC7473341, LOC7474548, LOC7474648, LOC7474978, LOC7477172, LOC7477427, LOC7477718, LOC7478007, LOC7478083,
LOC7478577, LOC7479056, LOC7479248, LOC7479294, LOC7479491, LOC7480077, LOC7480368, LOC7480434, LOC7480715, LOC7481186, LOC7482818, LOC7483502, LOC7485016, LOC7485020, LOC7485522, LOC7487228, LOC7488070, LOC7489052, LOC7489301, LOC7489339, LOC7489733, LOC7490764, LOC7490899, LOC7492908, LOC7493542,
LOC7493871, LOC7494303, LOC7494350, LOC7494613, LOC7494728, LOC7495294, LOC7496060, LOC7496096, LOC7497730, LOC7497756, Potri.003G120400, Potri.004G030400, Potri.004G081466, Potri.009G152200, Potri.011G130666, Potri.012G121136, Potri.014G002500, Potri.017G114900, Potri.019G016118, Potri.019G016400, Potri.019G016500, Potri.019G023000, Potri.019G023014, Potri.019G023016, Potri.019G023020,
Potri.019G044900, Potri.019G045300, Potri.019G045400, Potri.019G079150, Potri.019G079200

Phenolics (95):
LOC112324931 LOC112325657 LOC127903921 LOC127905493 LOC18094516 LOC18095192 LOC18095197 LOC18095457 LOC18095458 LOC18095460 LOC18095465 LOC18095468 LOC18097776 LOC18098816 LOC18098817 LOC18099191 LOC18099194 LOC18099865 LOC18100180 LOC18100511 LOC18100530 LOC18102104 LOC18103955 LOC18104516 LOC18109811
LOC7454367 LOC7454829 LOC7455621 LOC7455782 LOC7455937 LOC7457547 LOC7457709 LOC7458617 LOC7458869 LOC7459237 LOC7459915 LOC7460519 LOC7460520 LOC7460522 LOC7460772 LOC7461367 LOC7461372 LOC7461598 LOC7462820 LOC7463441 LOC7463882 LOC7464473 LOC7464589 LOC7464737 LOC7465032
LOC7465826 LOC7466313 LOC7466920 LOC7468727 LOC7468912 LOC7469843 LOC7469999 LOC7470228 LOC7471596 LOC7471942 LOC7473876 LOC7475030 LOC7475620 LOC7479878 LOC7481465 LOC7482238 LOC7482418 LOC7483258 LOC7483928 LOC7483990 LOC7484599 LOC7485450 LOC7486485 LOC7486637 LOC7486638
LOC7486993 LOC7487120 LOC7488981 LOC7490048 LOC7490768 LOC7490928 LOC7492050 LOC7492055 LOC7493197 LOC7493199 LOC7494254 LOC7495105 LOC7495140 LOC7495295 LOC7496461 LOC7497385 LOC7498118 Potri.003G176900 Potri.010G224200 Potri.011G108200

Betaines (3):
LOC7462540, LOC7484775, LOC7485492

MapMan bin: Secondary metabolism
Identifier: 9
Child terms with annotated genes: Secondary metabolism > terpenoids (155); Secondary metabolism > phenolics (95); Secondary metabolism > betaines (3)
